A KEGG organism pathway
Organism: Flaviflexus ciconiae (Prokaryotes > Bacteria > Actinomycetota > Flaviflexus)
The steps and any description are KEGG's general ones. This genome's genes are matched to them by orthology.

Reaction sequence 1:
Step 1: D-Glucose 1-phosphate => dTDP-glucose. dTTP + D-Glucose 1-phosphate <=> Diphosphate + dTDP-glucose (R02328, EC 2.7.7.24). Catalysed by glucose-1-phosphate thymidylyltransferase: rfbA (EJ997_00290).
Step 2: dTDP-glucose => dTDP-4-oxo-6-deoxy-D-glucose. dTDP-glucose <=> dTDP-4-oxo-6-deoxy-D-glucose + H2O (R06513, EC 4.2.1.46). Catalysed by dTDP-glucose 4,6-dehydratase: rfbB (EJ997_00220).
Step 3: dTDP-4-oxo-6-deoxy-D-glucose <=> dTDP-4-dehydro-beta-L-rhamnose (R06514, EC 5.1.3.13). Catalysed by dTDP-4-dehydrorhamnose 3,5-epimerase: EJ997_00280; dTDP-4-dehydrorhamnose 3,5-epimerase/reductase: EJ997_04745.
Step 4: dTDP-4-dehydro-beta-L-rhamnose => dTDP-L-rhamnose. dTDP-L-rhamnose + NADP+ <=> dTDP-4-dehydro-beta-L-rhamnose + NADPH + H+ (R02777, EC 1.1.1.133). Catalysed by dTDP-4-dehydrorhamnose reductase: rfbD (EJ997_00285); dTDP-4-dehydrorhamnose 3,5-epimerase/reductase: EJ997_04745.

Further reactions:
* 1D-myo-Inositol 3-phosphate => myo-Inositol. 1D-myo-Inositol 3-phosphate + H2O <=> myo-Inositol + Orthophosphate (R01187, EC 3.1.3.25). Catalysed by myo-inositol-1(or 4)-monophosphatase: EJ997_00300, EJ997_11710.
* myo-Inositol => 2,4,6/3,5-Pentahydroxycyclohexanone. myo-Inositol + NAD+ <=> 2,4,6/3,5-Pentahydroxycyclohexanone + NADH + H+ (R01183, EC 1.1.1.18). Catalysed by myo-inositol 2-dehydrogenase / D-chiro-inositol 1-dehydrogenase: EJ997_04300, iolG (EJ997_04380), EJ997_11845.
* D-Glucose => D-Glucose 6-phosphate. ATP + D-Glucose <=> ADP + D-Glucose 6-phosphate (R00299, EC 2.7.1.2). Catalysed by glucokinase: EJ997_08890, EJ997_07105.

This pathway is Streptomycin biosynthesis - Flaviflexus ciconiae.
KEGG pathway flh00521
Class: Metabolism > Biosynthesis of other secondary metabolites

Streptomycin is an aminocyclitol-aminoglycoside antibiotic produced by Streptomyces griseus. Streptomycin consists of aminocyclitol (streptidine), 6-deoxyhexose (streptose), and N-methyl-L-glucosamine moieties, which are formed by independent biosynthetic pathways. All of the moieties are derived from D-glucose. The streptidine moiety is synthesized via myo-inositol, which is then oxidized at C-1 and transaminated to give scyllo-inosamine. After phosphorylation, the compound is transamidinated by arginine. The same procedure is repeated at the C-3 position. The streptose moiety is made from D-glucose via a dTDP-glucose pathway. The exact biosynthetic route for the N-methyl-L-glucosamine moiety is unknown, though the biosynthetic gene cluster have been proposed.

Modules complete in this genome:
* dTDP-L-Rha biosynthesis, Glc-1P => dTDP-L-Rha (M00793)
